A KEGG organism pathway
Organism: Pectinophora gossypiella (pink bollworm) (Eukaryotes > Animals > Insects > Lepidoptera)
Projected from a reference pathway through KEGG orthologs, so not all of it need apply to this organism.

## Reaction sequence 1
1) Acetyl-[acyl-carrier protein] + Malonyl-[acyl-carrier protein] => Acetoacetyl-[acp]. Acetyl-[acyl-carrier protein] + Malonyl-[acyl-carrier protein] <=> Acetoacetyl-[acp] + CO2 + Acyl-carrier protein (R04355, EC 2.3.1.179, 2.3.1.85). Catalysed by fatty acid synthase, animal type: 126368767, 126369127, 126369762, 126369763, 126369905, FASN1 (126372606), 126373270, 126375852, 126375854, FASN3 (126376082); 3-oxoacyl-[acyl-carrier-protein] synthase II: 126367804.
2) Acetoacetyl-[acp] <=> (3R)-3-Hydroxybutanoyl-[acyl-carrier protein]. (3R)-3-Hydroxybutanoyl-[acyl-carrier protein] + NADP+ <=> Acetoacetyl-[acp] + NADPH + H+ (R04533, EC 2.3.1.85). Catalysed by fatty acid synthase, animal type: 126368767, 126369127, 126369762, 126369763, 126369905, FASN1, 126373270, 126375852, 126375854, FASN3.
3) (3R)-3-Hydroxybutanoyl-[acyl-carrier protein] <=> But-2-enoyl-[acyl-carrier protein]. (3R)-3-Hydroxybutanoyl-[acyl-carrier protein] <=> But-2-enoyl-[acyl-carrier protein] + H2O (R04428, EC 2.3.1.85). Catalysed by fatty acid synthase, animal type: 126368767, 126369127, 126369762, 126369763, 126369905, FASN1, 126373270, 126375852, 126375854, FASN3.
4) But-2-enoyl-[acyl-carrier protein] <=> Butyryl-[acp]. Butyryl-[acp] + NADP+ <=> But-2-enoyl-[acyl-carrier protein] + NADPH + H+ (R04430, EC 2.3.1.85, 1.3.1.-). Catalysed by fatty acid synthase, animal type: 126368767, 126369127, 126369762, 126369763, 126369905, FASN1, 126373270, 126375852, 126375854, FASN3; mitochondrial enoyl-[acyl-carrier protein] reductase / trans-2-enoyl-CoA reductase: 126373927.
5) Butyryl-[acp] + Malonyl-[acyl-carrier protein] => 3-Oxohexanoyl-[acp]. Butyryl-[acp] + Malonyl-[acyl-carrier protein] <=> 3-Oxohexanoyl-[acp] + CO2 + Acyl-carrier protein (R04952, EC 2.3.1.179, 2.3.1.85). Catalysed by fatty acid synthase, animal type: 126368767, 126369127, 126369762, 126369763, 126369905, FASN1, 126373270, 126375852, 126375854, FASN3; 3-oxoacyl-[acyl-carrier-protein] synthase II: 126367804.
6) 3-Oxohexanoyl-[acp] <=> (3R)-3-Hydroxyhexanoyl-[acyl-carrier protein]. (3R)-3-Hydroxyhexanoyl-[acyl-carrier protein] + NADP+ <=> 3-Oxohexanoyl-[acp] + NADPH + H+ (R04953, EC 2.3.1.85). Catalysed by fatty acid synthase, animal type: 126368767, 126369127, 126369762, 126369763, 126369905, FASN1, 126373270, 126375852, 126375854, FASN3.
7) (3R)-3-Hydroxyhexanoyl-[acyl-carrier protein] <=> trans-Hex-2-enoyl-[acp]. (3R)-3-Hydroxyhexanoyl-[acyl-carrier protein] <=> trans-Hex-2-enoyl-[acp] + H2O (R04954, EC 2.3.1.85). Catalysed by fatty acid synthase, animal type: 126368767, 126369127, 126369762, 126369763, 126369905, FASN1, 126373270, 126375852, 126375854, FASN3.
8) trans-Hex-2-enoyl-[acp] <=> Hexanoyl-[acp]. Hexanoyl-[acp] + NADP+ <=> trans-Hex-2-enoyl-[acp] + NADPH + H+ (R04956, EC 2.3.1.85, 1.3.1.-). Catalysed by fatty acid synthase, animal type: 126368767, 126369127, 126369762, 126369763, 126369905, FASN1, 126373270, 126375852, 126375854, FASN3; mitochondrial enoyl-[acyl-carrier protein] reductase / trans-2-enoyl-CoA reductase: 126373927.
9) Hexanoyl-[acp] + Malonyl-[acyl-carrier protein] => 3-Oxooctanoyl-[acp]. Hexanoyl-[acp] + Malonyl-[acyl-carrier protein] <=> 3-Oxooctanoyl-[acp] + CO2 + Acyl-carrier protein (R04957, EC 2.3.1.179, 2.3.1.85). Catalysed by fatty acid synthase, animal type: 126368767, 126369127, 126369762, 126369763, 126369905, FASN1, 126373270, 126375852, 126375854, FASN3; 3-oxoacyl-[acyl-carrier-protein] synthase II: 126367804.
10) 3-Oxooctanoyl-[acp] <=> (3R)-3-Hydroxyoctanoyl-[acyl-carrier protein]. (3R)-3-Hydroxyoctanoyl-[acyl-carrier protein] + NADP+ <=> 3-Oxooctanoyl-[acp] + NADPH + H+ (R04536, EC 2.3.1.85). Catalysed by fatty acid synthase, animal type: 126368767, 126369127, 126369762, 126369763, 126369905, FASN1, 126373270, 126375852, 126375854, FASN3.
11) (3R)-3-Hydroxyoctanoyl-[acyl-carrier protein] <=> trans-Oct-2-enoyl-[acp]. (3R)-3-Hydroxyoctanoyl-[acyl-carrier protein] <=> trans-Oct-2-enoyl-[acp] + H2O (R04537, EC 2.3.1.85). Catalysed by fatty acid synthase, animal type: 126368767, 126369127, 126369762, 126369763, 126369905, FASN1, 126373270, 126375852, 126375854, FASN3.
12) trans-Oct-2-enoyl-[acp] <=> Octanoyl-[acp]. Octanoyl-[acp] + NADP+ <=> trans-Oct-2-enoyl-[acp] + NADPH + H+ (R04959, EC 2.3.1.85, 1.3.1.-). Catalysed by fatty acid synthase, animal type: 126368767, 126369127, 126369762, 126369763, 126369905, FASN1, 126373270, 126375852, 126375854, FASN3; mitochondrial enoyl-[acyl-carrier protein] reductase / trans-2-enoyl-CoA reductase: 126373927.
13) Octanoyl-[acp] + Malonyl-[acyl-carrier protein] => 3-Oxodecanoyl-[acp]. Octanoyl-[acp] + Malonyl-[acyl-carrier protein] <=> 3-Oxodecanoyl-[acp] + CO2 + Acyl-carrier protein (R04960, EC 2.3.1.179, 2.3.1.85). Catalysed by fatty acid synthase, animal type: 126368767, 126369127, 126369762, 126369763, 126369905, FASN1, 126373270, 126375852, 126375854, FASN3; 3-oxoacyl-[acyl-carrier-protein] synthase II: 126367804.
14) 3-Oxodecanoyl-[acp] <=> (3R)-3-Hydroxydecanoyl-[acyl-carrier protein]. (3R)-3-Hydroxydecanoyl-[acyl-carrier protein] + NADP+ <=> 3-Oxodecanoyl-[acp] + NADPH (R04534, EC 2.3.1.85). Catalysed by fatty acid synthase, animal type: 126368767, 126369127, 126369762, 126369763, 126369905, FASN1, 126373270, 126375852, 126375854, FASN3.
15) (3R)-3-Hydroxydecanoyl-[acyl-carrier protein] <=> trans-Dec-2-enoyl-[acp]. (3R)-3-Hydroxydecanoyl-[acyl-carrier protein] <=> trans-Dec-2-enoyl-[acp] + H2O (R04535, EC 2.3.1.85). Catalysed by fatty acid synthase, animal type: 126368767, 126369127, 126369762, 126369763, 126369905, FASN1, 126373270, 126375852, 126375854, FASN3.
16) trans-Dec-2-enoyl-[acp] <=> Decanoyl-[acp]. Decanoyl-[acp] + NADP+ <=> trans-Dec-2-enoyl-[acp] + NADPH + H+ (R04962, EC 2.3.1.85, 1.3.1.-). Catalysed by fatty acid synthase, animal type: 126368767, 126369127, 126369762, 126369763, 126369905, FASN1, 126373270, 126375852, 126375854, FASN3; mitochondrial enoyl-[acyl-carrier protein] reductase / trans-2-enoyl-CoA reductase: 126373927.
17) Decanoyl-[acp] + Malonyl-[acyl-carrier protein] => 3-Oxododecanoyl-[acp]. Decanoyl-[acp] + Malonyl-[acyl-carrier protein] <=> 3-Oxododecanoyl-[acp] + CO2 + Acyl-carrier protein (R04963, EC 2.3.1.179, 2.3.1.85). Catalysed by fatty acid synthase, animal type: 126368767, 126369127, 126369762, 126369763, 126369905, FASN1, 126373270, 126375852, 126375854, FASN3; 3-oxoacyl-[acyl-carrier-protein] synthase II: 126367804.
18) 3-Oxododecanoyl-[acp] <=> (3R)-3-Hydroxydodecanoyl-[acyl-carrier protein]. (3R)-3-Hydroxydodecanoyl-[acyl-carrier protein] + NADP+ <=> 3-Oxododecanoyl-[acp] + NADPH + H+ (R04964, EC 2.3.1.85). Catalysed by fatty acid synthase, animal type: 126368767, 126369127, 126369762, 126369763, 126369905, FASN1, 126373270, 126375852, 126375854, FASN3.
19) (3R)-3-Hydroxydodecanoyl-[acyl-carrier protein] <=> trans-Dodec-2-enoyl-[acp]. (3R)-3-Hydroxydodecanoyl-[acyl-carrier protein] <=> trans-Dodec-2-enoyl-[acp] + H2O (R04965, EC 2.3.1.85). Catalysed by fatty acid synthase, animal type: 126368767, 126369127, 126369762, 126369763, 126369905, FASN1, 126373270, 126375852, 126375854, FASN3.
20) trans-Dodec-2-enoyl-[acp] <=> Dodecanoyl-[acyl-carrier protein]. Dodecanoyl-[acyl-carrier protein] + NADP+ <=> trans-Dodec-2-enoyl-[acp] + NADPH + H+ (R04725, EC 2.3.1.85, 1.3.1.-). Catalysed by fatty acid synthase, animal type: 126368767, 126369127, 126369762, 126369763, 126369905, FASN1, 126373270, 126375852, 126375854, FASN3; mitochondrial enoyl-[acyl-carrier protein] reductase / trans-2-enoyl-CoA reductase: 126373927.
21) Dodecanoyl-[acyl-carrier protein] + Malonyl-[acyl-carrier protein] => 3-Oxotetradecanoyl-[acp]. Dodecanoyl-[acyl-carrier protein] + Malonyl-[acyl-carrier protein] <=> 3-Oxotetradecanoyl-[acp] + CO2 + Acyl-carrier protein (R04726, EC 2.3.1.179, 2.3.1.85). Catalysed by fatty acid synthase, animal type: 126368767, 126369127, 126369762, 126369763, 126369905, FASN1, 126373270, 126375852, 126375854, FASN3; 3-oxoacyl-[acyl-carrier-protein] synthase II: 126367804.
22) 3-Oxotetradecanoyl-[acp] <=> (3R)-3-Hydroxytetradecanoyl-[acyl-carrier protein]. (3R)-3-Hydroxytetradecanoyl-[acyl-carrier protein] + NADP+ <=> 3-Oxotetradecanoyl-[acp] + NADPH + H+ (R04566, EC 2.3.1.85). Catalysed by fatty acid synthase, animal type: 126368767, 126369127, 126369762, 126369763, 126369905, FASN1, 126373270, 126375852, 126375854, FASN3.
23) (3R)-3-Hydroxytetradecanoyl-[acyl-carrier protein] <=> trans-Tetradec-2-enoyl-[acp]. (3R)-3-Hydroxytetradecanoyl-[acyl-carrier protein] <=> trans-Tetradec-2-enoyl-[acp] + H2O (R04568, EC 2.3.1.85). Catalysed by fatty acid synthase, animal type: 126368767, 126369127, 126369762, 126369763, 126369905, FASN1, 126373270, 126375852, 126375854, FASN3.
24) trans-Tetradec-2-enoyl-[acp] <=> Tetradecanoyl-[acp]. Tetradecanoyl-[acp] + NADP+ <=> trans-Tetradec-2-enoyl-[acp] + NADPH + H+ (R04967, EC 2.3.1.85, 1.3.1.-). Catalysed by fatty acid synthase, animal type: 126368767, 126369127, 126369762, 126369763, 126369905, FASN1, 126373270, 126375852, 126375854, FASN3; mitochondrial enoyl-[acyl-carrier protein] reductase / trans-2-enoyl-CoA reductase: 126373927.
25) Tetradecanoyl-[acp] + Malonyl-[acyl-carrier protein] => 3-Oxohexadecanoyl-[acp]. Tetradecanoyl-[acp] + Malonyl-[acyl-carrier protein] <=> 3-Oxohexadecanoyl-[acp] + CO2 + Acyl-carrier protein (R04968, EC 2.3.1.179, 2.3.1.85). Catalysed by fatty acid synthase, animal type: 126368767, 126369127, 126369762, 126369763, 126369905, FASN1, 126373270, 126375852, 126375854, FASN3; 3-oxoacyl-[acyl-carrier-protein] synthase II: 126367804.
26) 3-Oxohexadecanoyl-[acp] <=> (3R)-3-Hydroxypalmitoyl-[acyl-carrier protein]. (3R)-3-Hydroxypalmitoyl-[acyl-carrier protein] + NADP+ <=> 3-Oxohexadecanoyl-[acp] + NADPH + H+ (R04543, EC 2.3.1.85). Catalysed by fatty acid synthase, animal type: 126368767, 126369127, 126369762, 126369763, 126369905, FASN1, 126373270, 126375852, 126375854, FASN3.
27) (3R)-3-Hydroxypalmitoyl-[acyl-carrier protein] <=> trans-Hexadec-2-enoyl-[acp]. (3R)-3-Hydroxypalmitoyl-[acyl-carrier protein] <=> trans-Hexadec-2-enoyl-[acp] + H2O (R04544, EC 2.3.1.85). Catalysed by fatty acid synthase, animal type: 126368767, 126369127, 126369762, 126369763, 126369905, FASN1, 126373270, 126375852, 126375854, FASN3.
28) trans-Hexadec-2-enoyl-[acp] <=> Hexadecanoyl-[acp]. Hexadecanoyl-[acp] + NADP+ <=> trans-Hexadec-2-enoyl-[acp] + NADPH + H+ (R04970, EC 2.3.1.85, 1.3.1.-). Catalysed by fatty acid synthase, animal type: 126368767, 126369127, 126369762, 126369763, 126369905, FASN1, 126373270, 126375852, 126375854, FASN3; mitochondrial enoyl-[acyl-carrier protein] reductase / trans-2-enoyl-CoA reductase: 126373927.

## Reaction sequence 2
1) Acetyl-CoA <=> Malonyl-CoA. ATP + Acetyl-CoA + HCO3- <=> ADP + Orthophosphate + Malonyl-CoA (R00742, EC 6.4.1.2). Catalysed by acetyl-CoA carboxylase / biotin carboxylase 1: ACC (126379097).
2) Malonyl-CoA => Malonyl-[acyl-carrier protein]. Malonyl-CoA + Acyl-carrier protein <=> CoA + Malonyl-[acyl-carrier protein] (R01626, EC 2.3.1.39, 2.3.1.85). Catalysed by [acyl-carrier-protein] S-malonyltransferase: beg (126373815); fatty acid synthase, animal type: 126368767, 126369127, 126369762, 126369763, 126369905, FASN1, 126373270, 126375852, 126375854, FASN3.
3) From the substrate of step 1: Acetyl-CoA => Acetyl-[acyl-carrier protein]. Acetyl-CoA + Acyl-carrier protein <=> CoA + Acetyl-[acyl-carrier protein] (R01624, EC 2.3.1.85). Catalysed by fatty acid synthase, animal type: 126368767, 126369127, 126369762, 126369763, 126369905, FASN1, 126373270, 126375852, 126375854, FASN3.
4) Acetyl-[acyl-carrier protein] + Malonyl-[acyl-carrier protein] => Acetoacetyl-[acp]. Reaction R04355 (126368767, 126369127, 126369762, 126369763, 126369905, FASN1, 126373270, 126375852, 126375854, FASN3, 126367804), as in step 1 of reaction sequence 1.

## Further reactions
- Hexadecanoic acid => Palmitoyl-CoA. ATP + Hexadecanoic acid + CoA <=> AMP + Palmitoyl-CoA + Diphosphate (R01280, EC 6.2.1.3). Catalysed by long-chain-fatty-acid---CoA ligase: Acsl (126368762), 126374074, 126374078, 126374080; long-chain-fatty-acid---CoA ligase: 126377659.
- Acyl-[acyl-carrier protein] + Malonyl-[acyl-carrier protein] => 3-Oxoacyl-[acyl-carrier protein]. Acyl-[acyl-carrier protein] + Malonyl-[acyl-carrier protein] <=> 3-Oxoacyl-[acyl-carrier protein] + CO2 + Acyl-carrier protein (R02768, EC 2.3.1.179). Catalysed by 3-oxoacyl-[acyl-carrier-protein] synthase II: 126367804.
- trans-2,3-Dehydroacyl-[acyl-carrier protein] <=> Acyl-[acyl-carrier protein]. Acyl-[acyl-carrier protein] + NADP+ <=> trans-2,3-Dehydroacyl-[acyl-carrier protein] + NADPH + H+ (R01404, EC 1.3.1.-). Catalysed by fatty acid synthase, animal type: 126368767, 126369127, 126369762, 126369763, 126369905, FASN1, 126373270, 126375852, 126375854, FASN3; mitochondrial enoyl-[acyl-carrier protein] reductase / trans-2-enoyl-CoA reductase: 126373927.
- Hexadecanoyl-[acp] + Malonyl-[acyl-carrier protein] => 3-Oxostearoyl-[acp]. Hexadecanoyl-[acp] + Malonyl-[acyl-carrier protein] <=> 3-Oxostearoyl-[acp] + Acyl-carrier protein + CO2 (R07762, EC 2.3.1.179). Catalysed by 3-oxoacyl-[acyl-carrier-protein] synthase II: 126367804.
- Tetradecanoyl-[acp] => Tetradecanoic acid. Tetradecanoyl-[acp] + H2O <=> Acyl-carrier protein + Tetradecanoic acid (R08159, EC 3.1.2.14). Catalysed by fatty acid synthase, animal type: 126368767, 126369127, 126369762, 126369763, 126369905, FASN1, 126373270, 126375852, 126375854, FASN3.
- Hexadecanoyl-[acp] => Hexadecanoic acid. Hexadecanoyl-[acp] + H2O <=> Acyl-carrier protein + Hexadecanoic acid (R01706, EC 2.3.1.85). Catalysed by fatty acid synthase, animal type: 126368767, 126369127, 126369762, 126369763, 126369905, FASN1, 126373270, 126375852, 126375854, FASN3.
- Malonyl-CoA + Acetyl-CoA => Long-chain fatty acid. Acetyl-CoA + n Malonyl-CoA + 2n NADPH + 2n H+ <=> Long-chain fatty acid + n CO2 + 2n NADP+ + (n+1) CoA + n H2O (R05188, EC 2.3.1.85). Catalysed by fatty acid synthase, animal type: 126368767, 126369127, 126369762, 126369763, 126369905, FASN1, 126373270, 126375852, 126375854, FASN3.
- Long-chain fatty acid => Long-chain acyl-CoA. ATP + Long-chain fatty acid + CoA <=> AMP + Diphosphate + Long-chain acyl-CoA (R00390, EC 6.2.1.3). Catalysed by long-chain-fatty-acid---CoA ligase: Acsl, 126374074, 126374078, 126374080; long-chain-fatty-acid---CoA ligase: 126377659.
- Malonate => Malonyl-CoA. ATP + Malonate + CoA <=> AMP + Diphosphate + Malonyl-CoA (R12300, EC 6.2.1.76, 6.2.1.-). Catalysed by malonyl-CoA/methylmalonyl-CoA synthetase: Acsf3 (126376534).

## Other genes on the map
- ND-ACP (126372193): acyl carrier protein, mitochondrial isoform X1 [K03955]
- 126380860: estradiol 17-beta-dehydrogenase 8 [K13370; EC 1.1.1.62, 1.1.1.239]

This pathway is Fatty acid biosynthesis - Pectinophora gossypiella (pink bollworm).
KEGG pathway pgw00061
Class: Metabolism > Lipid metabolism

## Modules complete in this genome
- beta-Oxidation, acyl-CoA synthesis (M00086)
- Fatty acid biosynthesis, initiation (M00082)
- Fatty acid biosynthesis, elongation (M00083)
